Pyrimidine degradation in Nitrosophilus alvini EPR55-1

Genome GCF_015100395.1 (Campylobacterota); 4 of 7 orthologous groups present.

- PncA, Ureidoacrylate amidohydrolase (COG1335; EC 3.5.1.110): EPR_RS05415 (WP_200762240.1, 195 aa)
  (1) (Z)-3-ureidoacrylate + H2O + H(+) = (Z)-3-aminoacrylate + NH4(+) + CO2. (2) (Z)-2-methylureidoacrylate + H2O + H(+) = (Z)-2-methylaminoacrylate + NH4(+) + CO2
- RidA, Enamine deaminase RidA (COG0251; EC 3.5.99.10): EPR_RS06555 (WP_200762448.1, 123 aa)
  (1) 2-iminobutanoate + H2O = 2-oxobutanoate + NH4(+). (2) 2-iminopropanoate + H2O = pyruvate + NH4(+)
- NfnB, Malonic semialdehyde reductase (COG0778; EC 1.1.1.298): EPR_RS00290 (WP_200762966.1, 420 aa), EPR_RS09140 (WP_200762915.1, 207 aa)
  3-hydroxypropanoate + NADP(+) = 3-oxopropanoate + NADPH + H(+)
- RutF, NADH-flavin reductase (COG1853; EC 1.5.1.42): EPR_RS08930 (WP_200762878.1, 196 aa)
  FMNH2 + NAD(+) = FMN + NADH + 2 H(+)
Not found in this genome: SsuD (COG2141), YdfG (COG4221), UraA (COG2233)
